superpathway of guanosine nucleotides de novo biosynthesis I

Organism: Oryza rufipogon
Source: OrufipogonCyc enzyme list, placed on PMN pathways by enzyme name (computationally predicted pathway/genome database)

Reaction steps:
[guanosine ribonucleotides de novo biosynthesis]
1. IMP + H2O + NAD+ <=> XMP + NADH + H+ (EC 1.1.1.205; IMP-DEHYDROG-RXN)
   enzyme: inosine 5'-monophosphate dehydrogenase, encoded by ORUFI02G38890, ORUFI03G37690
2. XMP + H2O + L-glutamine + ATP => 2 H+ + L-glutamate + GMP + diphosphate + AMP (EC 6.3.5.2; GMP-SYN-GLUT-RXN)
   enzyme: xanthosine-5'-phosphate:L-glutamine amido-ligase (AMP-forming), encoded by ORUFI08G11930
3. ATP + GMP <=> ADP + GDP (EC 2.7.4.8; GUANYL-KIN-RXN)
   enzyme: guanylate kinase, encoded by ORUFI12G15070, ORUFI03G16020
4. ATP + GDP => ADP + GTP (EC 2.7.4.6; GDPKIN-RXN)
   no enzyme is linked to this step in the database
[guanosine deoxyribonucleotides de novo biosynthesis I]
5. GDP + a reduced thioredoxin => dGDP + an oxidized thioredoxin + H2O (EC 1.17.4.1; GDPREDUCT-RXN)
   enzyme: ribonucleoside-diphosphate reductase, encoded by ORUFI06G10230, ORUFI02G37940, ORUFI06G01600, ORUFI06G04570
6. ATP + dGDP => ADP + dGTP (EC 2.7.4.6; DGDPKIN-RXN)
   no enzyme is linked to this step in the database

Genes (9): ORUFI02G38890, ORUFI03G37690, ORUFI08G11930, ORUFI12G15070, ORUFI03G16020, ORUFI06G10230, ORUFI02G37940, ORUFI06G01600, ORUFI06G04570

Identifier: PWY-7228
Pathway class: Purine Nucleotide De Novo Biosynthesis
Sub-pathways: guanosine deoxyribonucleotides de novo biosynthesis I; guanosine ribonucleotides de novo biosynthesis
Linked pathways: IMP -> Inosine-5'-phosphate Biosynthesis
Evidence in the reference record: computational
